A KEGG organism pathway
Organism: Ferrimonas lipolytica (Prokaryotes > Bacteria > other Gammaproteobacteria > Ferrimonas)
Derived from the reference map by orthology, which does not show that the pathway is active here.

Reactions
* Long-chain acyl-CoA + Primary alcohol => Wax ester. Long-chain acyl-CoA + Long-chain alcohol <=> CoA + Wax ester (R13459, EC 2.3.1.75). Catalysed by wax synthase / diacylglycerol O-acyltransferase: HER31_00655.
* Long-chain acyl-CoA => Long-chain alcohol. Long-chain acyl-CoA + 2 NADPH + 2 H+ <=> Long-chain alcohol + 2 NADP+ + CoA (R10104, EC 1.2.1.84). Catalysed by alcohol-forming fatty acyl-CoA reductase: HER31_00675.

The pathway described above: Cutin, suberine and wax biosynthesis - Ferrimonas lipolytica
KEGG pathway fes00073
Class: Metabolism > Lipid metabolism
